S-adenosyl-L-methionine biosynthesis in Fregetta grallaria

Class: Amino-acid biosynthesis. Proteins placed by automatic annotation (unreviewed entries).

Sub-pathway: S-adenosyl-L-methionine from L-methionine
Step 1 of 1: methionine adenosyltransferase (EC 2.5.1.6). Genes: Mat1a (FREGRA_R07882, A0A7L3YCE0)
  L-methionine + ATP + H2O = S-adenosyl-L-methionine + phosphate + diphosphate [RHEA:21080]
